Urate degradation in Stutzerimonas kirkiae

Class: Purine metabolism. Proteins placed by automatic annotation (unreviewed entries).

Sub-pathway: (S)-allantoin from urate
Step 3 of 3: 2-oxo-4-hydroxy-4-carboxy-5-ureidoimidazoline decarboxylase (EC 4.1.1.97). Genes: uraD (DNJ96_06455, A0A4Q9RDJ4)
  5-hydroxy-2-oxo-4-ureido-2,5-dihydro-1H-imidazole-5-carboxylate + H(+) = (S)-allantoin + CO2 [RHEA:26301]
